Organism: Paenibacillus lentus. Proteins placed by automatic annotation (unreviewed entries).

Other members. Genes: EIM92_02910 (A0A3Q8S926), EIM92_16015 (A0A3Q8SCJ0), EIM92_03300 (A0A3S8RQV3)

Pathway: sucrose metabolism (glycan biosynthesis) in Paenibacillus lentus.
